dTMP de novo biosynthesis (mitochondrial)

Organism: Lactuca sativa
Source: LettuceCyc enzyme list, placed on PMN pathways by enzyme name (computationally predicted pathway/genome database)

Identifier: PWY66-385
Pathway class: Nucleoside and Nucleotide Biosynthesis
Evidence in the reference record: computational

Steps:
1. a 7,8-dihydrofolate + NADPH + H+ => a tetrahydrofolate + NADP+ (EC 1.5.1.3; DIHYDROFOLATEREDUCT-RXN)
   enzyme: dihydrofolate reductase, encoded by LSAT_1_V5_GN_4_185241, LSAT_1_V5_GN_5_119401, LSAT_1_V5_GN_4_93741, LSAT_1_V5_GN_1_2461, LSAT_1_V5_GN_9_108200
   follows step 3
2. L-serine + a tetrahydrofolate <=> glycine + a 5,10-methylenetetrahydrofolate + H2O (EC 2.1.2.1; GLYOHMETRANS-RXN)
   enzyme: 5,10-methylenetetrahydrofolate:glycine hydroxymethyltransferase, encoded by LSAT_1_V5_GN_2_47601, LSAT_1_V5_GN_5_158061, LSAT_1_V5_GN_5_105641, LSAT_1_V5_GN_5_152721, LSAT_1_V5_GN_3_26361, LSAT_1_V5_GN_6_107121, LSAT_1_V5_GN_7_78961, LSAT_1_V5_GN_1_45821, LSAT_1_V5_GN_4_156361
3. a 5,10-methylenetetrahydrofolate + dUMP => dTMP + a 7,8-dihydrofolate (EC 2.1.1.45; THYMIDYLATESYN-RXN)
   enzyme: thymidylate synthase, encoded by LSAT_1_V5_GN_4_185241, LSAT_1_V5_GN_5_119401, LSAT_1_V5_GN_4_93741, LSAT_1_V5_GN_9_108200

Genes (14): LSAT_1_V5_GN_4_185241, LSAT_1_V5_GN_5_119401, LSAT_1_V5_GN_4_93741, LSAT_1_V5_GN_1_2461, LSAT_1_V5_GN_9_108200, LSAT_1_V5_GN_2_47601, LSAT_1_V5_GN_5_158061, LSAT_1_V5_GN_5_105641, LSAT_1_V5_GN_5_152721, LSAT_1_V5_GN_3_26361, LSAT_1_V5_GN_6_107121, LSAT_1_V5_GN_7_78961, LSAT_1_V5_GN_1_45821, LSAT_1_V5_GN_4_156361
